FAD biosynthesis in Ruminiclostridium herbifermentans

Class: Cofactor biosynthesis. Proteins placed by automatic annotation (unreviewed entries).

Sub-pathway: FAD from FMN
Step 1 of 1: FAD synthase (EC 2.7.7.2); riboflavin kinase (EC 2.7.1.26). Genes: EHE19_012500 (A0A4U7JI63)
  FMN + ATP + H(+) = FAD + diphosphate [RHEA:17237]
  riboflavin + ATP = FMN + ADP + H(+) [RHEA:14357]
